One subsystem of EMBL GEMs Kaistia granuli DSM 23481 Ko04, a genome-scale metabolic model of Kaistia granuli DSM 23481 Ko04: 7 reactions and 4 genes.
The model file names no subsystems; reactions are grouped by the subsystem or pathway that their identifiers have in BiGG, VMH, KEGG or MetaCyc, so a group may be only a fragment of its pathway.

- H+ + NADH + O2 + Benzoate => NAD+ + Cis-1,2-Dihydroxycyclohexa-3,5-diene-1-carboxylate in the cytosol. Benzoate 1,2-dioxygenase (EC 1.14.12.10), no gene assigned.
- NAD+ + Cis-1,2-Dihydroxycyclohexa-3,5-diene-1-carboxylate => CO2 + NADH + Catechol in the cytosol. 1,2-dihydrodihydroxybenzoate dehydrogenase (EC 1.3.1.25), encoded by WP_026304630.1.
- O2 + Catechol => 2 H+ + Cis,cis-Muconate in the cytosol. Catechol 1,2-dioxygenase; (EC 1.13.11.1), no gene assigned.
- H+ + Cis,cis-Muconate <=> Mucolactone in the cytosol. Muconate cycloisomerase (EC 5.5.1.1), encoded by WP_018181190.1 or WP_026304671.1.
- Mucolactone <=> 5-Oxo-4,5-dihydrofuran-2-acetate in the cytosol. Mucolactone isomerase (EC 5.3.3.4), no gene assigned.
- H2O + 5-Oxo-4,5-dihydrofuran-2-acetate => H+ + 3-Oxoadipate in the cytosol. 3-oxoadipate enol-lactone hydrolase (EC 3.1.1.24), encoded by WP_051094403.1.
- Succinyl-CoA + 3-Oxoadipate => 3-Oxoadipyl-CoA + Succinate in the cytosol. 3-oxoadipate CoA-transferase (EC 2.8.3.6), no gene assigned.

Subsystem: Aromatic Compounds Degradation, B Ketoadipate pathway